Upstream protein: IL18
Organism: Homo sapiens
Modification: phosphorylation
Evidence: text mining, prediction, high-throughput screens or automatic expansion of pathway diagrams; not curated as such by hand; the effect may be indirect
Protein name: Interleukin-18

Proteins and sites reported downstream:
APP: Thr743 [REACH, Sparser; PMID 22898493]
GSK3B: Ser9 [REACH; PMID 21321938]
STAT1: Tyr701 [REACH; PMID 32341343]
STAT3: Tyr705 [Sparser; PMID 24603356]; Ser727 [Sparser; PMID 24603356]